Organism: Linum usitatissimum
Source: PlantRegMap

Targets with a motif in a conserved element (40):
Lus10003283.g Lus10004568.g Lus10007314.g Lus10008407.g Lus10009300.g Lus10012921.g Lus10013677.g Lus10014045.g Lus10015778.g Lus10015863.g Lus10018158.g Lus10018359.g Lus10019407.g Lus10019868.g Lus10022228.g Lus10022229.g Lus10022652.g Lus10025397.g Lus10026774.g Lus10027760.g Lus10029054.g Lus10029231.g Lus10031278.g Lus10031845.g Lus10031847.g
Lus10031955.g Lus10032049.g Lus10032705.g Lus10033956.g Lus10034486.g Lus10035124.g Lus10035137.g Lus10035215.g Lus10035533.g Lus10036424.g Lus10036488.g Lus10041091.g Lus10041108.g Lus10041557.g Lus10042090.g

Regulon: Lus10011546.g targets
